Coenzyme metabolism > iron-sulfur cluster assembly machinery > plastid-to-cytosol iron-sulfur cluster transfer > transfer factor (NEET)
Lotus japonicus, MapMan bin assignment (PLAZA 5.0)

Identifier: 7.11.4.1
Parent bin: Coenzyme metabolism > iron-sulfur cluster assembly machinery > plastid-to-cytosol iron-sulfur cluster transfer

Genes assigned to this bin (1):
- Lj2g0025497
